Pathway: Sulfur relay system - Brasilonema sennae
KEGG pathway bsen04122
Organism: Brasilonema sennae (Prokaryotes > Bacteria > Cyanobacteriota > Brasilonema)
Genes are placed on KEGG's reference pathway by orthology. The organism may not use every step.
Only part of this genome's gene assignments is listed here.
Class: Genetic Information Processing > Folding, sorting and degradation

Genes:
DP114_32325: sulfurtransferase [K01011; EC 2.8.1.1, 2.8.1.2]
thiS (DP114_20565): sulfur carrier protein [K03154]
DP114_27115: molybdenum cofactor biosynthesis protein MoaE [K03635; EC 2.8.1.12]
moaC (DP114_09710): cyclic pyranopterin monophosphate synthase [K03637; EC 4.6.1.17]
DP114_07615: molybdenum cofactor biosynthesis protein [K03638; EC 2.7.7.75]
moaA (DP114_04590): GTP 3',8-cyclase [K03639; EC 4.1.99.22]
